MapMan bin: Photosynthesis > photophosphorylation > chlororespiration > NADH dehydrogenase-like (NDH) complex > electron donor-binding subcomplex E > component NdhV
Species: Oropetium thomaeum
Database: MapMan bin assignment (PLAZA 5.0)
Identifier: 1.1.8.1.5.4
Parent bin: Photosynthesis > photophosphorylation > chlororespiration > NADH dehydrogenase-like (NDH) complex > electron donor-binding subcomplex E

Genes assigned to this bin (1):
- Ot_Chr7_g16794
